CTP biosynthesis via de novo pathway in Stomoxys calcitrans

Class: Pyrimidine metabolism. Proteins placed by automatic annotation (unreviewed entries).

Sub-pathway: CTP from UDP
Step 2 of 2: CTP synthase (glutamine hydrolyzing) (EC 6.3.4.2). Genes: 106085505 (A0A1I8PH14)
  UTP + L-glutamine + ATP + H2O = CTP + L-glutamate + ADP + phosphate + 2 H(+) [RHEA:26426]
